Organism: Rhodobacter sphaeroides 2.4.1
Source: GCF_000012905Cyc 28.1 (computationally predicted pathway/genome database)

Reactions in order:
1. H+ + all-trans-heptaprenyl diphosphate + 1,4-dihydroxy-2-naphthoate => demethylmenaquinol-7 + diphosphate + CO2 (EC 2.5.1.74)
   no enzyme is linked to this step in the database
2. S-adenosyl-L-methionine + demethylmenaquinol-7 => menaquinol-7 + S-adenosyl-L-homocysteine + H+ (EC 2.1.1.163)
   enzyme: Demethylmenaquinone methyltransferase, encoded by RSP_3170, RSP_3441, RSP_3398

Genes (3): RSP_3170, RSP_3441, RSP_3398

Pathway name: menaquinol-7 biosynthesis

Identifier: PWY-5839
Synonyms: vitamin K2 biosynthesis; menaquinone-7 biosynthesis
Pathway class: Menaquinol Biosynthesis
Evidence: computational
